Organism: Marchantia polymorpha
Source: MapMan bin assignment (MapMan store resource 538)

Genes assigned to this bin (1):
- mapoly0024s0100

MapMan bin: Cell division > DNA replication > elongation > DNA-tracking platform > PCNA sliding clamp loader complex > component RFC5
Identifier: 13.1.3.4.2.5
Parent bin: Cell division > DNA replication > elongation > DNA-tracking platform > PCNA sliding clamp loader complex
